1805478.3 (emmamglass/ProbioticsAndWomensHealth): genome-scale metabolic model of Olsenella timonensis
File 1805478.3.sbml in the GitHub repository emmamglass/ProbioticsAndWomensHealth.

The model has 956 reactions, 1034 metabolites and 721 genes. Metabolites by compartment: cytosol 983, extracellular 51.
The model file names no subsystems; reactions are grouped by the subsystem or pathway that their identifiers have in BiGG, VMH, KEGG or MetaCyc, so a group may be only a fragment of its pathway.

Subsystems (reactions, genes):
- Reactions with no subsystem: 102, 79
- Purine metabolism: 68, 77
- Exchange and demand reactions: 52, 0
- Transport: 43, 0
- Pyrimidine metabolism: 37, 33
- Fatty acid biosynthesis: 37, 17
- Cysteine and methionine metabolism: 26, 25
- Glycolysis / Gluconeogenesis: 26, 48
- Galactose metabolism: 22, 35
- Metabolism of xenobiotics by cytochrome P450: 21, 3
- Arginine and proline metabolism: 20, 19
- Amino sugar and nucleotide sugar metabolism: 19, 22
- Glycine, serine and threonine metabolism: 18, 20
- One carbon pool by folate: 17, 11
- Valine, leucine and isoleucine biosynthesis: 17, 12
- Pentose phosphate pathway: 16, 31
- Phenylalanine, tyrosine and tryptophan biosynthesis: 16, 18
- Pantothenate and CoA biosynthesis: 14, 14
- Starch and sucrose metabolism: 13, 22
- Nicotinate and nicotinamide metabolism: 12, 15
- Phenylalanine metabolism: 12, 16
- Fructose and mannose metabolism: 12, 45
- Lysine biosynthesis: 12, 18
- Folate biosynthesis: 11, 9
- Histidine metabolism: 11, 14
- Terpenoid backbone biosynthesis: 11, 11
- Alanine, aspartate and glutamate metabolism: 10, 24
- Porphyrin and chlorophyll metabolism: 10, 10
- Pyruvate metabolism: 10, 14
- Glycerophospholipid metabolism: 10, 8
- Butanoate metabolism: 8, 8
- Ubiquinone and other terpenoid-quinone biosynthesis: 8, 7
- Aminobenzoate degradation: 8, 11
- Valine, leucine and isoleucine degradation: 8, 3
- Pentose and glucuronate interconversions: 8, 8
- Methane metabolism: 8, 14
- Vitamin B6 metabolism: 8, 6
- Glycerolipid metabolism: 7, 9
- Selenocompound metabolism: 7, 13
- Peptidoglycan biosynthesis: 7, 9
- Chlorocyclohexane and chlorobenzene degradation: 7, 3
- Citrate cycle (TCA cycle): 7, 5
- Drug metabolism - other enzymes: 7, 6
- Nitrogen metabolism: 6, 12
- Propanoate metabolism: 6, 7
- Glucosinolate biosynthesis: 6, 1
- Cyanoamino acid metabolism: 5, 5
- Riboflavin metabolism: 5, 16
- Glyoxylate and dicarboxylate metabolism: 5, 9
- Benzoate degradation: 5, 7
- Sulfur metabolism: 5, 3
- Tyrosine metabolism: 4, 5
- Glutathione metabolism: 4, 4
- Lipopolysaccharide biosynthesis: 4, 3
- Toluene degradation: 4, 2
- Drug metabolism - cytochrome P450: 4, 2
- Primary bile acid biosynthesis: 4, 1
- D-Alanine metabolism: 3, 7
- D-Glutamine and D-glutamate metabolism: 3, 5
- Sphingolipid metabolism: 3, 5
- Thiamine metabolism: 3, 4
- Styrene degradation: 3, 6
- Carbon fixation in photosynthetic organisms: 3, 10
- Fluorobenzoate degradation: 3, 2
- Chloroalkane and chloroalkene degradation: 2, 4
- Naphthalene degradation: 2, 3
- Fatty Acid Degradation: 2, 4
- Ascorbate and aldarate metabolism: 2, 11
- Streptomycin biosynthesis: 2, 8
- Butirosin and neomycin biosynthesis: 2, 4
- molybdenum cofactor biosynthesis: 2, 5
- Tryptophan metabolism: 2, 6
- Biotin metabolism: 2, 3
- Caprolactam degradation: 2, 3
- Taurine and hypotaurine metabolism: 2, 2
- Aminoacyl-tRNA biosynthesis: 2, 3
- Lysine degradation: 2, 1
- D-Arginine and D-ornithine metabolism: 2, 1
- capsaicin biosynthesis: 2, 0
- Fatty acid elongation: 1, 1
- lactose degradation II: 1, 3
- S-methyl-5'-thioadenosine degradation III: 1, 1
- N-Glycan biosynthesis: 1, 3
- acetyl-CoA fermentation to butanoate II: 1, 1
- vancomycin resistance I: 1, 2
- Biosynthesis of vancomycin group antibiotics: 1, 1
- Limonene and pinene degradation: 1, 2
- Biosynthesis of ansamycins: 1, 5
- Inositol phosphate metabolism: 1, 2
- Biosynthesis of unsaturated fatty acids: 1, 4
- Retinol metabolism: 1, 1
- Ether lipid metabolism: 1, 1
- enterobacterial common antigen biosynthesis: 1, 1
- glycerol degradation V: 1, 5
- Steroid hormone biosynthesis: 1, 1
- beta-Alanine metabolism: 1, 1
- Biosynthesis of type II polyketide products: 1, 1
- trehalose degradation I (low osmolarity): 1, 1
- ribose phosphorylation: 1, 1
- Phenylpropanoid biosynthesis: 1, 1
- superpathway of seleno-compound metabolism: 1, 1
- L-methionine biosynthesis IV (archaea): 1, 0
- Monoterpenoid biosynthesis: 1, 0
- iron reduction and absorption: 1, 0
- oleoresin monoterpene volatiles biosynthesis: 1, 0
- poly(ribitol phosphate) wall teichoic acid biosynthesis I (B. subtilis): 1, 0
- nitrate reduction V (assimilatory): 1, 0
- Bisphenol degradation: 1, 0
- nitrate reduction I (denitrification): 1, 0
- superpathway of phospholipid biosynthesis I (bacteria): 1, 0
- 4-aminophenol degradation: 1, 0
- L-lysine biosynthesis I: 1, 0
- nitrite-dependent anaerobic methane oxidation: 1, 0
- rubber biosynthesis: 1, 0

Biomass reaction Biomass Reaction: 0.4 Protein biosynthesis + 0.15 RNA transcription + 0.05 DNA replication + 0.05 Lipid + 0.2 Cell Wall polymer + 0.2 Cofactor Pool + 20 H2O + 20 ATP => Biomass + 20 ADP + 20 Phosphate